Taurine and hypotaurine metabolism - Bacillus selenitireducens
KEGG pathway bse00430
Organism: Bacillus selenitireducens (Prokaryotes > Bacteria > Bacilli > Salisediminibacterium)
Projected from a reference pathway through KEGG orthologs, so not all of it need apply to this organism.
Class: Metabolism > Metabolism of other amino acids

Phosphate acetyltransferase-acetate kinase pathway, acetyl-CoA => acetate (module M00579, complete in this genome):
Step 1: Acetyl-CoA <=> Acetyl phosphate. Acetyl-CoA + Orthophosphate <=> CoA + Acetyl phosphate (R00230, EC 2.3.1.8). Catalysed by phosphate acetyltransferase: Bsel_3221.
Step 2: Acetyl phosphate <=> Acetate. ATP + Acetate <=> ADP + Acetyl phosphate (R00315, EC 2.7.2.1). Catalysed by acetate kinase: Bsel_1334.

Further reactions:
L-Glutamate => 2-Oxoglutarate. L-Glutamate + NAD+ + H2O <=> 2-Oxoglutarate + Ammonia + NADH + H+ (R00243, EC 1.4.1.2). Catalysed by glutamate dehydrogenase: Bsel_2154.
Taurine => 5-L-Glutamyl-taurine. (5-L-Glutamyl)-peptide + Taurine <=> Peptide + 5-L-Glutamyl-taurine (R01687, EC 2.3.2.2). Catalysed by gamma-glutamyltranspeptidase / glutathione hydrolase: Bsel_0707, Bsel_0857, Bsel_2735, Bsel_3077.
L-Alanine <=> Pyruvate. L-Alanine + NAD+ + H2O <=> Pyruvate + Ammonia + NADH + H+ (R00396, EC 1.4.1.1). Catalysed by alanine dehydrogenase: Bsel_1481.

Compounds on the reference map, across all species:
Pyruvate; Acetyl-CoA; L-Glutamate; 2-Oxoglutarate; Acetate; L-Alanine; Acetaldehyde; Sulfite; L-Cysteine; Acetyl phosphate; Taurine; L-Cysteate; Hypotaurine; Sulfoacetaldehyde; 3-Sulfino-L-alanine; Cysteamine; Taurocyamine; N-Phosphotaurocyamine; Taurocholate; 2-Hydroxyethanesulfonate; 5-L-Glutamyl-taurine; Aminoacetaldehyde; Sulfoacetate; Sulfoacetyl-CoA

Modules complete in this genome:
Phosphate acetyltransferase-acetate kinase pathway, acetyl-CoA => acetate (M00579)

Related pathways:
Cysteine and methionine metabolism; Cyanoamino acid metabolism; Glutathione metabolism; Pyruvate metabolism; Sulfur metabolism
